Fatty acid beta-oxidation in Chlorocebus sabaeus

Class: Lipid metabolism. Proteins placed by automatic annotation (unreviewed entries).

Member: carnitine O-palmitoyltransferase (EC 2.3.1.21). Genes: ENSCSAG00000004797.1 (A0A0D9QXN4), ENSCSAG00000009054.1 (A0A0D9R9L7), ENSCSAG00000002461.1 (A0A0D9S3Z8)
  (R)-carnitine + hexadecanoyl-CoA = O-hexadecanoyl-(R)-carnitine + CoA [RHEA:12661]
Member: enoyl-CoA hydratase (EC 4.2.1.17); long-chain-3-hydroxyacyl-CoA dehydrogenase (EC 1.1.1.211). Genes: ENSCSAG00000008736.1 (A0A0D9R8Q2)
  a (3S)-3-hydroxyacyl-CoA = a (2E)-enoyl-CoA + H2O [RHEA:16105]
  a 4-saturated-(3S)-3-hydroxyacyl-CoA = a (3E)-enoyl-CoA + H2O [RHEA:20724]
  (3S)-hydroxyhexadecanoyl-CoA + NAD(+) = 3-oxohexadecanoyl-CoA + NADH + H(+) [RHEA:31159]
  (3S)-hydroxydecanoyl-CoA + NAD(+) = 3-oxodecanoyl-CoA + NADH + H(+) [RHEA:31187]
  (3S)-hydroxyhexadecanoyl-CoA = (2E)-hexadecenoyl-CoA + H2O [RHEA:31163]
  (3S)-hydroxyoctanoyl-CoA + NAD(+) = 3-oxooctanoyl-CoA + NADH + H(+) [RHEA:31195]
  (3S)-hydroxytetradecanoyl-CoA + NAD(+) = 3-oxotetradecanoyl-CoA + NADH + H(+) [RHEA:31167]
  (3S)-3-hydroxydodecanoyl-CoA + NAD(+) = 3-oxododecanoyl-CoA + NADH + H(+) [RHEA:31179]
  (3S)-hydroxyoctanoyl-CoA = (2E)-octenoyl-CoA + H2O [RHEA:31199]
  (3S)-3-hydroxydodecanoyl-CoA = (2E)-dodecenoyl-CoA + H2O [RHEA:31075]
  a long-chain (3S)-3-hydroxy fatty acyl-CoA + NAD(+) = a long-chain 3-oxo-fatty acyl-CoA + NADH + H(+) [RHEA:52656]
  1'-[1,2-di-(9Z,12Z-octadecadienoyl)-sn-glycero-3-phospho]-3'-[1-(9Z,12Z-octadecadienoyl)-sn-glycero-3-phospho]-glycerol + (9Z,12Z)-octadecadienoyl-CoA = 1',3'-bis-[1,2-di-(9Z,12Z-octadecadienoyl)-sn-glycero-3-phospho]-glycerol + CoA [RHEA:43672]
  1'-[1,2-di-(9Z,12Z-octadecadienoyl)-sn-glycero-3-phospho]-3'-[1-(9Z,12Z-octadecadienoyl)-sn-glycero-3-phospho]-glycerol + (9Z)-octadecenoyl-CoA = 1'-[1,2-di-(9Z,12Z-octadecadienoyl)-sn-glycero-3-phospho]-3'-[1-(9Z,12Z-octadecadienoyl)-2-(9Z-octadecenoyl)-sn-glycero-3-phospho]-glycerol + CoA [RHEA:43676]
  1'-[1,2-di-(9Z,12Z-octadecadienoyl)-sn-glycero-3-phospho]-3'-[1-(9Z,12Z-octadecadienoyl)-sn-glycero-3-phospho]-glycerol + hexadecanoyl-CoA = 1'-[1,2-di-(9Z,12Z-octadecadienoyl)-sn-glycero-3-phospho]-3'-[1-(9Z,12Z-octadecadienoyl)-2-hexadecanoyl-sn-glycero-3-phospho]-glycerol + CoA [RHEA:43680]
Member: enoyl-CoA hydratase (EC 4.2.1.17); 3-hydroxyacyl-CoA dehydrogenase (EC 1.1.1.35); Delta(3)-Delta(2)-enoyl-CoA isomerase (EC 5.3.3.8). Genes: EHHADH (A0A0D9RND5)
  a (3S)-3-hydroxyacyl-CoA = a (2E)-enoyl-CoA + H2O [RHEA:16105]
  a (3S)-3-hydroxyacyl-CoA + NAD(+) = a 3-oxoacyl-CoA + NADH + H(+) [RHEA:22432]
  a 4-saturated-(3S)-3-hydroxyacyl-CoA = a (3E)-enoyl-CoA + H2O [RHEA:20724]
  a (3E)-enoyl-CoA = a 4-saturated (2E)-enoyl-CoA [RHEA:45228]
  a (3Z)-enoyl-CoA = a 4-saturated (2E)-enoyl-CoA [RHEA:45900]
  (3S)-hydroxyhexadecanoyl-CoA + NAD(+) = 3-oxohexadecanoyl-CoA + NADH + H(+) [RHEA:31159]
  (3S)-hydroxyhexanoyl-CoA = (2E)-hexenoyl-CoA + H2O [RHEA:30547]
  (3S)-hydroxydecanoyl-CoA = (2E)-decenoyl-CoA + H2O [RHEA:31191]
  (3S)-hydroxydecanoyl-CoA + NAD(+) = 3-oxodecanoyl-CoA + NADH + H(+) [RHEA:31187]
  (3E)-decenoyl-CoA = (2E)-decenoyl-CoA [RHEA:45752]
  (3E)-hexenoyl-CoA = (2E)-hexenoyl-CoA [RHEA:45736]
  (3S)-hydroxyhexadecanoyl-CoA = (2E)-hexadecenoyl-CoA + H2O [RHEA:31163]
  (3E,5Z)-tetradecadienoyl-CoA = (2E,5Z)-tetradecadienoyl-CoA [RHEA:47464]
  (3E,5Z)-octadienoyl-CoA = (2E,5Z)-octadienoyl-CoA [RHEA:49932]
  (3Z)-hexenoyl-CoA = (2E)-hexenoyl-CoA [RHEA:45748]
  (3S)-hydroxyhexadecanedioyl-CoA + NAD(+) = 3-oxohexadecanedioyl-CoA + NADH + H(+) [RHEA:40267]
  (2S,3S)-3-hydroxy-2-methylbutanoyl-CoA = (2E)-2-methylbut-2-enoyl-CoA + H2O [RHEA:31119]
  (2E)-hexadecenedioyl-CoA + H2O = (3S)-hydroxyhexadecanedioyl-CoA [RHEA:40259]
Member: carnitine O-octanoyltransferase (EC 2.3.1.137). Genes: ENSCSAG00000012375.1 (A0A0D9RIX3)
  octanoyl-CoA + (R)-carnitine = O-octanoyl-(R)-carnitine + CoA [RHEA:17177]
  4,8-dimethylnonanoyl-CoA + (R)-carnitine = O-4,8-dimethylnonanoyl-(R)-carnitine + CoA [RHEA:44860]
Member: enoyl-CoA hydratase 2 (EC 4.2.1.119); (3R)-hydroxyacyl-CoA dehydrogenase (EC 1.1.1.n12); 3alpha,7alpha,12alpha-trihydroxy-5beta-cholest-24-enoyl-CoA hydratase (EC 4.2.1.107). Genes: ENSCSAG00000014659.1 (A0A0D9RQ88)
  a (3R)-3-hydroxyacyl-CoA = a (2E)-enoyl-CoA + H2O [RHEA:26526]
  a (3R)-3-hydroxyacyl-CoA + NAD(+) = a 3-oxoacyl-CoA + NADH + H(+) [RHEA:32711]
  (3R)-hydroxyhexadecanoyl-CoA = (2E)-hexadecenoyl-CoA + H2O [RHEA:39159]
  (24R,25R)-3alpha,7alpha,12alpha,24-tetrahydroxy-5beta-cholestan-26-oyl-CoA + NAD(+) = 3alpha,7alpha,12alpha-trihydroxy-24-oxo-5beta-cholestan-26-oyl-CoA + NADH + H(+) [RHEA:47088]
  (3R)-hydroxyhexadecanoyl-CoA + NAD(+) = 3-oxohexadecanoyl-CoA + NADH + H(+) [RHEA:40243]
  (2E)-octenoyl-CoA + H2O = (3R)-hydroxyoctanoyl-CoA [RHEA:40187]
  (3R)-hydroxyhexadecanedioyl-CoA + NAD(+) = 3-oxohexadecanedioyl-CoA + NADH + H(+) [RHEA:40263]
  (3R)-3-hydroxydecanoyl-CoA = (2E)-decenoyl-CoA + H2O [RHEA:45992]
  (3R)-3-hydroxydecanoyl-CoA + NAD(+) = 3-oxodecanoyl-CoA + NADH + H(+) [RHEA:45832]
  (24R,25R)-3alpha,7alpha,12alpha,24-tetrahydroxy-5beta-cholestan-26-oyl-CoA = (24E)-3alpha,7alpha,12alpha-trihydroxy-5beta-cholest-24-en-26-oyl-CoA + H2O [RHEA:18933]
  (2E)-hexadecenedioyl-CoA + H2O = (3R)-hydroxyhexadecanedioyl-CoA [RHEA:40255]
  (3R)-hydroxyoctanoyl-CoA + NAD(+) = 3-oxooctanoyl-CoA + NADH + H(+) [RHEA:40191]
Member. Genes: ENSCSAG00000003973.1 (A0A0D9QVD0)
  (3E,5Z,8Z,11Z,14Z)-eicosapentaenoyl-CoA = (2E,4E,8Z,11Z,14Z)-eicosapentaenoyl-CoA [RHEA:45224]
  (3E,5Z)-octadienoyl-CoA = (2E,4E)-octadienoyl-CoA [RHEA:45244]
